# Integrated stress response (ISR) signaling pathway - Chanodichthys erythropterus (predatory carp)
KEGG pathway cery04156
Organism: Chanodichthys erythropterus (predatory carp) (Eukaryotes > Animals > Fishes > Cypriniformes)
The steps and any description are KEGG's general ones. This genome's genes are matched to them by orthology.
Class: Cellular Processes > Cell growth and death

[Genes]
* eif2s1a (137006542): eukaryotic translation initiation factor 2 subunit 1a [K03237]
* eif2s1b (137019226): eukaryotic translation initiation factor 2 subunit 1b [K03237]
* eif2s2 (137011513): translation initiation factor 2 subunit 2 [K03238]
* 137026605: translation initiation factor 2 subunit 2 [K03238]
* eif2b1 (137034722): translation initiation factor eIF-2B subunit alpha [K03239]
* eif2b5 (137003317): translation initiation factor eIF-2B subunit epsilon [K03240]
* eif2b3 (137002941): translation initiation factor eIF-2B subunit gamma [K03241]
* eif2s3 (137014036): translation initiation factor 2 subunit 3 [K03242]
* eif2b4 (137019428): translation initiation factor eIF-2B subunit delta [K03680]
* eif2b2 (137019191): translation initiation factor eIF-2B subunit beta [K03754]
* hspa9 (137023936): stress-70 protein, mitochondrial [K04043]
* hspd1 (137035329): 60 kDa heat shock protein, mitochondrial [K04077; EC 5.6.1.7]
* hsp90ab1 (137019229): heat shock protein HSP 90-beta [K04079]
* hsp90aa1.2 (137019271): heat shock protein 90, alpha (cytosolic), class A member 1, tandem duplicate 2 isoform X1 [K04079]
* hsp90aa1.1 (137019273): heat shock protein HSP 90-alpha 1 [K04079]
* atf4b (137010445): activating transcription factor 4b [K04374]
* atf4a (137011051): cyclic AMP-dependent transcription factor ATF-4 [K04374]
* ddit3 (137010851): DNA damage-inducible transcript 3 [K04452]
* hdr (137033975): hematopoietic death receptor isoform X1 [K04722]
* ppp1cb (137006570): serine/threonine-protein phosphatase PP1-beta catalytic subunit [K06269; EC 3.1.3.16]
* ppp1cab (137008213): protein phosphatase 1, catalytic subunit, alpha isozyme b [K06269; EC 3.1.3.16]
* ppp1caa (137017563): protein phosphatase 1, catalytic subunit, alpha isozyme a [K06269; EC 3.1.3.16]
* 137019441: serine/threonine-protein phosphatase PP1 catalytic subunit [K06269; EC 3.1.3.16]
* 137030143: serine/threonine-protein phosphatase PP1 catalytic subunit [K06269; EC 3.1.3.16]
* ppp1cc (137034415): serine/threonine-protein phosphatase PP1-gamma catalytic subunit A [K06269; EC 3.1.3.16]
* mtor (137026734): serine/threonine-protein kinase mTOR isoform X1 [K07203; EC 2.7.11.1]
* rptor (137011722): regulatory-associated protein of mTOR isoform X1 [K07204]
* chac2 (137007782): putative glutathione-specific gamma-glutamylcyclotransferase 2 isoform X1 [K07232; EC 4.3.2.7]
* chac1 (137018993): glutathione-specific gamma-glutamylcyclotransferase 1 [K07232; EC 4.3.2.7]
* mlst8 (137007923): target of rapamycin complex subunit lst8 [K08266]
* ddit4 (137007660): DNA damage-inducible transcript 4 protein [K08270]
* gabarapl2 (137015530): gamma-aminobutyric acid receptor-associated protein-like 2 [K08341]
* gabarapb (137030054): GABA(A) receptor-associated protein b [K08341]
* zgc:92606 (137031916): gamma-aminobutyric acid receptor-associated protein-like 1 [K08341]
* gabarapa (137034798): GABA(A) receptor-associated protein a [K08341]
* lonp1 (137028081): (RefSeq) lon protease homolog, mitochondrial [K08675; EC 3.4.21.53]
* eif2ak3 (137019950): eukaryotic translation initiation factor 2-alpha kinase 3 [K08860; EC 2.7.11.1]
* 137033595: endoplasmic reticulum chaperone BiP-like [K09490; EC 5.6.1.10]
* 137033596: endoplasmic reticulum chaperone BiP-like [K09490; EC 5.6.1.10]
* 137033985: endoplasmic reticulum chaperone BiP [K09490; EC 5.6.1.10]
* pmaip1 (137027490): phorbol-12-myristate-13-acetate-induced protein 1 [K10131]
* telo2 (137013843): telomere length regulation protein [K11137]
* akt1s1 (137017558): proline-rich AKT1 substrate 1 [K16184]
* eif2ak1 (137007407): eukaryotic translation initiation factor 2-alpha kinase 1 [K16194; EC 2.7.11.1]
* eif2ak4 (137006148): eIF-2-alpha kinase GCN2 isoform X1 [K16196; EC 2.7.11.1]
* ppp1r15b (137021566): protein phosphatase 1 regulatory subunit 15B [K17558]
* ppp1r15b (137022955): protein phosphatase 1 regulatory subunit 15B [K17558]
* trib3 (137021559): tribbles homolog 3 [K19518]
* grb10b (137030583): growth factor receptor-bound protein 10 [K20064]
* grb10a (137037200): growth factor receptor-bound protein 10 [K20064]
* si:dkeyp-97e7.9 (137021862): DEP domain-containing mTOR-interacting protein [K20402]
* deptor (137031596): DEP domain-containing mTOR-interacting protein isoform X1 [K20402]
* tti1 (137008982): TELO2-interacting protein 1 [K20403]
* fgf21 (137011433): fibroblast growth factor 21 [K22429]
* chchd2 (137004938): coiled-coil-helix-coiled-coil-helix domain-containing protein 2 [K22758]
* chchd10 (137012516): (RefSeq) coiled-coil-helix-coiled-coil-helix domain-containing protein 10, mitochondrial [K22759]
* oma1 (137018750): metalloendopeptidase OMA1, mitochondrial [K23010; EC 3.4.24.-]
